Pathway: Glycine, serine and threonine metabolism - Parvimonas micra
KEGG pathway pmic00260
Organism: Parvimonas micra (Prokaryotes > Bacteria > other Bacillota > Parvimonas)
The steps and any description are KEGG's general ones. This genome's genes are matched to them by orthology.
Class: Metabolism > Amino acid metabolism

Serine is derived from 3-phospho-D-glycerate, an intermediate of glycolysis, and glycine is derived from serine. Threonine is an essential amino acid, which animals cannot synthesize. In bacteria and plants, threonine is derived from aspartate.

## Glycine cleavage system (module M00621, complete in this genome)
(1) Glycine + Lipoylprotein <=> [Protein]-S8-aminomethyldihydrolipoyllysine + CO2 (R03425, EC 1.4.4.2). Catalysed by glycine cleavage system P protein (glycine dehydrogenase) subunit 1: NW74_07110; glycine cleavage system P protein (glycine dehydrogenase) subunit 2: NW74_07115.
(2) [Protein]-S8-aminomethyldihydrolipoyllysine + Tetrahydrofolate <=> Dihydrolipoylprotein + 5,10-Methylenetetrahydrofolate + Ammonia (R04125, EC 2.1.2.10). Catalysed by glycine cleavage system T protein (aminomethyltransferase): NW74_07105.
(3) Dihydrolipoylprotein => Lipoylprotein. Dihydrolipoylprotein + NAD+ <=> Lipoylprotein + NADH + H+ (R03815, EC 1.8.1.4). Catalysed by dihydrolipoyl dehydrogenase: NW74_01935, NW74_05165.
(4) From the substrate of step 2: Glycine + Tetrahydrofolate => Ammonia + 5,10-Methylenetetrahydrofolate. Glycine + Tetrahydrofolate + NAD+ <=> 5,10-Methylenetetrahydrofolate + Ammonia + CO2 + NADH + H+ (R01221, EC 1.4.1.27). Catalysed by glycine cleavage system P protein (glycine dehydrogenase) subunit 1: NW74_07110; glycine cleavage system P protein (glycine dehydrogenase) subunit 2: NW74_07115; dihydrolipoyl dehydrogenase: NW74_01935, NW74_05165; glycine cleavage system T protein (aminomethyltransferase): NW74_07105; glycine cleavage system H protein: NW74_02200.

## Further reactions
- Glycine <=> L-Serine. 5,10-Methylenetetrahydrofolate + Glycine + H2O <=> Tetrahydrofolate + L-Serine (R00945, EC 2.1.2.1). Catalysed by glycine hydroxymethyltransferase: NW74_03360.
- L-Serine => Pyruvate. L-Serine <=> Pyruvate + Ammonia (R00220, EC 4.3.1.17). Catalysed by L-serine dehydratase: NW74_06585, NW74_06590.
- Glycine <=> L-2-Amino-3-oxobutanoic acid. Acetyl-CoA + Glycine <=> CoA + L-2-Amino-3-oxobutanoic acid (R00371, EC 2.3.1.29). Catalysed by glycine C-acetyltransferase: NW74_07490.
- 2-Phospho-D-glycerate <=> 3-Phospho-D-glycerate (R01518, EC 5.4.2.11). Catalysed by 2,3-bisphosphoglycerate-dependent phosphoglycerate mutase: gpmA (NW74_01390).

## Modules complete in this genome
- Glycine cleavage system (M00621)
